Isoleucine, leucine, valine biosynthesis in Cobetia marina JCM 21022

Genome GCF_001720485.1 (Gammaproteobacteria); 11 of 11 orthologous groups present.

- IlvA, Threonine deaminase (COG1171; EC 4.3.1.19): BFX80_RS03805 (WP_084207984.1, 374 aa), BFX80_RS17410 (WP_077379690.1, 504 aa)
  L-threonine = 2-oxobutanoate + NH4(+)
- IlvB, Acetolactate synthase large subunit (COG0028; EC 2.2.1.6): BFX80_RS01025 (WP_084207771.1, 574 aa), BFX80_RS04675 (WP_084208074.1, 606 aa), BFX80_RS06700 (WP_084208315.1, 576 aa), BFX80_RS08480 (WP_084208572.1, 550 aa), BFX80_RS08570 (WP_084208584.1, 578 aa)
  2 pyruvate + H(+) = (2S)-2-acetolactate + CO2
- IlvH, Acetolactate synthase small subunit (COG0440; EC 2.2.1.6): BFX80_RS01030 (WP_043337227.1, 163 aa)
  2 pyruvate + H(+) = (2S)-2-acetolactate + CO2
- IlvC, Ketol-acid reductoisomerase (COG0059; EC 1.1.1.86): BFX80_RS01040 (WP_043337232.1, 338 aa)
  (1) (2R)-2,3-dihydroxy-3-methylbutanoate + NADP(+) = (2S)-2-acetolactate + NADPH + H(+). (2) (2R,3R)-2,3-dihydroxy-3-methylpentanoate + NADP(+) = (S)-2-ethyl-2-hydroxy-3-oxobutanoate + NADPH + H(+)
- IlvD, Dihydroxyacid dehydratase (COG0129; EC 4.2.1.9): BFX80_RS04155 (WP_084208029.1, 618 aa), BFX80_RS04505 (WP_084208059.1, 614 aa), BFX80_RS11130 (WP_084208928.1, 575 aa)
  (2R)-2,3-dihydroxy-3-methylbutanoate = 3-methyl-2-oxobutanoate + H2O
- LeuA, Isopropylmalate synthase (COG0119; EC 2.3.3.13): BFX80_RS04795 (WP_084208085.1, 303 aa), BFX80_RS05210 (WP_084208120.1, 574 aa)
  3-methyl-2-oxobutanoate + acetyl-CoA + H2O = (2S)-2-isopropylmalate + CoA + H(+)
- LeuC, 3-isopropylmalate dehydratase large subunit (COG0065; EC 4.2.1.33): BFX80_RS12430 (WP_084209077.1, 483 aa)
  (2R,3S)-3-isopropylmalate = (2S)-2-isopropylmalate
- LeuD, 3-isopropylmalate dehydratase small subunit (COG0066; EC 4.2.1.33): BFX80_RS12425 (WP_077372384.1, 217 aa)
  (2R,3S)-3-isopropylmalate = (2S)-2-isopropylmalate
- IlvE, Branched-chain amino acid aminotransferase (COG0115; EC 2.6.1.42): BFX80_RS13010 (WP_240499575.1, 283 aa), BFX80_RS16145 (WP_084209423.1, 364 aa)
  L-leucine + 2-oxoglutarate = 4-methyl-2-oxopentanoate + L-glutamate
- AspB, Alanine aminotransferase (COG0436; EC 2.6.1.2): BFX80_RS01595 (WP_077377820.1, 399 aa), BFX80_RS03405 (WP_077378462.1, 412 aa), BFX80_RS10385 (WP_084208811.1, 394 aa), BFX80_RS11300 (WP_084208957.1, 401 aa), BFX80_RS16715 (WP_084209477.1, 394 aa)
  L-alanine + 2-oxoglutarate = pyruvate + L-glutamate
- TyrB, Aromatic amino acid transferase (COG1448; EC 2.6.1.57): BFX80_RS05135 (WP_077374706.1, 397 aa)
  an aromatic L-alpha-amino acid + 2-oxoglutarate = an aromatic oxo-acid + L-glutamate
